Organism: Agrilus planipennis. Proteins placed by automatic annotation (unreviewed entries).

Sub-pathway: nicotinate D-ribonucleotide from nicotinate
Step 1 of 1: nicotinate phosphoribosyltransferase (EC 6.3.4.21). Genes: LOC108733048 (A0A1W4W644), LOC108741843 (A0A7F5QZC9)
  5-phospho-alpha-D-ribose 1-diphosphate + nicotinate + ATP + H2O = nicotinate beta-D-ribonucleotide + ADP + phosphate + diphosphate [RHEA:36163]

Sub-pathway: deamido-NAD(+) from nicotinate D-ribonucleotide
Step 1 of 1: nicotinate-nucleotide adenylyltransferase (EC 2.7.7.18); nicotinamide-nucleotide adenylyltransferase (EC 2.7.7.1). Genes: LOC108741920 (A0A1W4X8H3)
  nicotinate beta-D-ribonucleotide + ATP + H(+) = deamido-NAD(+) + diphosphate [RHEA:22860]
  beta-nicotinamide D-ribonucleotide + ATP + H(+) = diphosphate + NAD(+) [RHEA:21360]

Sub-pathway: NAD(+) from deamido-NAD(+) (L-Gln route)
Step 1 of 1: NAD(+) synthase (glutamine-hydrolyzing) (EC 6.3.5.1). Genes: LOC108744848 (A0A1W4XJK8)
  deamido-NAD(+) + L-glutamine + ATP + H2O = L-glutamate + AMP + diphosphate + NAD(+) + H(+) [RHEA:24384]

Sub-pathway: quinolinate from L-kynurenine
Step 1 of 3: kynurenine 3-monooxygenase (EC 1.14.13.9). Genes: LOC108732327 (A0A1W4W332)
  L-kynurenine + NADPH + O2 + H(+) = 3-hydroxy-L-kynurenine + NADP(+) + H2O [RHEA:20545]

Pathway: NAD(+) biosynthesis (cofactor biosynthesis) in Agrilus planipennis.
